A KEGG organism pathway
Organism: Thiohalocapsa sp. PB-PSB1 (Prokaryotes > Bacteria > other Gammaproteobacteria > Thiohalocapsa)
The steps and any description are KEGG's general ones. This genome's genes are matched to them by orthology.

## Reaction sequence 1
(1) GTP => 2,5-Diamino-6-(5-phospho-D-ribosylamino)pyrimidin-4(3H)-one. GTP + 4 H2O <=> Formate + 2,5-Diamino-6-(5-phospho-D-ribosylamino)pyrimidin-4(3H)-one + 2 Orthophosphate (R00425, EC 3.5.4.25). Catalysed by 3,4-dihydroxy 2-butanone 4-phosphate synthase / GTP cyclohydrolase II: ribB (N838_01435).
(2) 2,5-Diamino-6-(5-phospho-D-ribosylamino)pyrimidin-4(3H)-one => 5-Amino-6-(5'-phosphoribosylamino)uracil. 2,5-Diamino-6-(5-phospho-D-ribosylamino)pyrimidin-4(3H)-one + H2O <=> 5-Amino-6-(5'-phosphoribosylamino)uracil + Ammonia (R03459, EC 3.5.4.26). Catalysed by diaminohydroxyphosphoribosylaminopyrimidine deaminase / 5-amino-6-(5-phosphoribosylamino)uracil reductase: ribD (N838_21640), N838_22055.
(3) 5-Amino-6-(5'-phosphoribosylamino)uracil => 5-Amino-6-(5'-phospho-D-ribitylamino)uracil. 5-Amino-6-(5'-phospho-D-ribitylamino)uracil + NADP+ <=> 5-Amino-6-(5'-phosphoribosylamino)uracil + NADPH + H+ (R03458, EC 1.1.1.193). Catalysed by diaminohydroxyphosphoribosylaminopyrimidine deaminase / 5-amino-6-(5-phosphoribosylamino)uracil reductase: ribD, N838_22055.
(4) 5-Amino-6-(5'-phospho-D-ribitylamino)uracil => 5-Amino-6-(1-D-ribitylamino)uracil. 5-Amino-6-(5'-phospho-D-ribitylamino)uracil + H2O <=> 5-Amino-6-(1-D-ribitylamino)uracil + Orthophosphate (R07280, EC 3.1.3.104). Catalysed by FMN hydrolase / 5-amino-6-(5-phospho-D-ribitylamino)uracil phosphatase: N838_01290.
(5) New starting compound: D-Ribulose 5-phosphate => L-3,4-Dihydroxybutan-2-one 4-phosphate. D-Ribulose 5-phosphate <=> L-3,4-Dihydroxybutan-2-one 4-phosphate + Formate (R07281, EC 4.1.99.12). Catalysed by 3,4-dihydroxy 2-butanone 4-phosphate synthase / GTP cyclohydrolase II: ribB.
(6) 5-Amino-6-(1-D-ribitylamino)uracil + L-3,4-Dihydroxybutan-2-one 4-phosphate => 6,7-Dimethyl-8-(D-ribityl)lumazine. 5-Amino-6-(1-D-ribitylamino)uracil + L-3,4-Dihydroxybutan-2-one 4-phosphate <=> 6,7-Dimethyl-8-(D-ribityl)lumazine + 2 H2O + Orthophosphate (R04457, EC 2.5.1.78). Catalysed by 6,7-dimethyl-8-ribityllumazine synthase: ribE (N838_01430).
(7) 6,7-Dimethyl-8-(D-ribityl)lumazine => Riboflavin. 2 6,7-Dimethyl-8-(D-ribityl)lumazine <=> Riboflavin + 5-Amino-6-(1-D-ribitylamino)uracil (R00066, EC 2.5.1.9). Catalysed by riboflavin synthase: N838_01440.
(8) Riboflavin => FMN. ATP + Riboflavin <=> ADP + FMN (R00549, EC 2.7.1.26). Catalysed by riboflavin kinase / FMN adenylyltransferase: ribF (N838_24355).
(9) FMN => FAD. ATP + FMN <=> Diphosphate + FAD (R00161, EC 2.7.7.2). Catalysed by riboflavin kinase / FMN adenylyltransferase: ribF.

## Further reactions
- FMN => Riboflavin. FMN + H2O <=> Riboflavin + Orthophosphate (R00548, EC 3.1.3.102). Catalysed by FMN hydrolase / 5-amino-6-(5-phospho-D-ribitylamino)uracil phosphatase: N838_01290.
- Dimethylallyl phosphate + Reduced FMN => Prenylated FMNH2. Dimethylallyl phosphate + Reduced FMN <=> Prenylated FMNH2 + Orthophosphate (R11225, EC 2.5.1.129). Catalysed by flavin prenyltransferase: N838_24100.

The pathway described above: Riboflavin metabolism - Thiohalocapsa sp. PB-PSB1
KEGG pathway thip00740
Class: Metabolism > Metabolism of cofactors and vitamins

## Modules complete in this genome
- Riboflavin biosynthesis, plants and bacteria, GTP => riboflavin/FMN/FAD (M00125)
